AMP biosynthesis via salvage pathway in Actinobacillus ureae ATCC 25976

Class: Purine metabolism. Proteins placed by automatic annotation (unreviewed entries).

Sub-pathway: AMP from ADP
Step 1 of 1: adenylate kinase (EC 2.7.4.3). Genes: adk (HMPREF0027_2043, E8KJM6)
  AMP + ATP = 2 ADP [RHEA:12973]

Sub-pathway: AMP from adenine
Step 1 of 1: adenine phosphoribosyltransferase (EC 2.4.2.7). Genes: apt (HMPREF0027_0780, E8KG13)
  AMP + diphosphate = 5-phospho-alpha-D-ribose 1-diphosphate + adenine [RHEA:16609]
